One subsystem of EMBL GEMs Mycoplasma molare ATCC 27746, a genome-scale metabolic model of Mycoplasma molare ATCC 27746: 9 reactions.
The model file names no subsystems; reactions are grouped by the subsystem or pathway that their identifiers have in BiGG, VMH, KEGG or MetaCyc, so a group may be only a fragment of its pathway.

1. FASm220
   3 H+ + (S)-Methylmalonyl-CoA + 2 Nicotinamide adenine dinucleotide phosphate - reduced + Arachidic acid → CO2 + Coenzyme A + H2O + 2 Nicotinamide adenine dinucleotide phosphate + Methyl behenic acid  (cytosol)

2. FASm240
   3 H+ + (S)-Methylmalonyl-CoA + 2 Nicotinamide adenine dinucleotide phosphate - reduced + Methyl behenic acid → CO2 + Coenzyme A + H2O + 2 Nicotinamide adenine dinucleotide phosphate + Dimethyl lignoceric acid  (cytosol)

3. FASm260
   3 H+ + (S)-Methylmalonyl-CoA + 2 Nicotinamide adenine dinucleotide phosphate - reduced + Dimethyl lignoceric acid → CO2 + Coenzyme A + H2O + 2 Nicotinamide adenine dinucleotide phosphate + Tri-methyl hexacosanoate  (cytosol)

4. FASm280
   3 H+ + (S)-Methylmalonyl-CoA + 2 Nicotinamide adenine dinucleotide phosphate - reduced + Tri-methyl hexacosanoate → CO2 + Coenzyme A + H2O + 2 Nicotinamide adenine dinucleotide phosphate + Tetra-methyl octacosanoate  (cytosol)

5. PDIMAS
   2 H+ + 2 Tetra-methyl octacosanoate + Phthiocerol A → 2 H2O + Phthiocerol dimycocerosate A (Mtb)  (cytosol)

6. PREPTHS
   14 H+ + 2 Malonyl-CoA + 2 (S)-Methylmalonyl-CoA + 10 Nicotinamide adenine dinucleotide phosphate - reduced + Eicosanoyl-ACP (n-C20:0) → 2 CO2 + 4 Coenzyme A + 5 H2O + 10 Nicotinamide adenine dinucleotide phosphate + Phthiocerol precursor bound ACP  (cytosol)

7. PREPHACPH
   H2O + Phthiocerol precursor bound ACP → Acyl carrier protein + H+ + Phthiocerol precursor  (cytosol)

8. PHTHDLS
   H+ + Phthiocerol precursor → CO2 + Phthiodolone  (cytosol)

9. PHTHS
   S-Adenosyl-L-methionine + Nicotinamide adenine dinucleotide phosphate - reduced + Phthiodolone → S-Adenosyl-L-homocysteine + Nicotinamide adenine dinucleotide phosphate + Phthiocerol A  (cytosol)

Subsystem: Membrane Metabolism